A KEGG organism pathway
Organism: Desulfotalea psychrophila (Prokaryotes > Bacteria > Thermodesulfobacteriota > Desulfotalea)
Derived from the reference map by orthology, which does not show that the pathway is active here.

## Reaction sequence 1
Step 1: L-Serine <=> O-Acetyl-L-serine. L-Serine + Acetyl-CoA <=> O-Acetyl-L-serine + CoA (R00586, EC 2.3.1.30). Catalysed by serine O-acetyltransferase: DP1241.
Step 2: O-Acetyl-L-serine + Hydrogen sulfide => L-Cysteine. O-Acetyl-L-serine + Hydrogen sulfide <=> L-Cysteine + Acetate (R00897, EC 2.5.1.47). Catalysed by cysteine synthase: DP1240.

## Reaction sequence 2 (genes listed for only part of it)
Step 1: L-Aspartate => 4-Phospho-L-aspartate. ATP + L-Aspartate <=> ADP + 4-Phospho-L-aspartate (R00480, EC 2.7.2.4). Catalysed by aspartate kinase: DP0451.
Step 2: 4-Phospho-L-aspartate => L-Aspartate 4-semialdehyde. L-Aspartate 4-semialdehyde + Orthophosphate + NADP+ <=> 4-Phospho-L-aspartate + NADPH + H+ (R02291, EC 1.2.1.11). Catalysed by aspartate-semialdehyde dehydrogenase: DP2767.
Step 3: L-Aspartate 4-semialdehyde <=> L-Homoserine. L-Homoserine + NAD+ <=> L-Aspartate 4-semialdehyde + NADH + H+ (R01773, EC 1.1.1.3). Catalysed by homoserine dehydrogenase: DP1732. Alternatively: L-Homoserine + NADP+ <=> L-Aspartate 4-semialdehyde + NADPH + H+ (R01775, EC 1.1.1.3). Catalysed by homoserine dehydrogenase: DP1732.
Step 4: L-Homoserine <=> O-Succinyl-L-homoserine. Succinyl-CoA + L-Homoserine <=> CoA + O-Succinyl-L-homoserine (R01777, EC 2.3.1.46). Catalysed by homoserine O-acetyltransferase/O-succinyltransferase: DP1243.
Step 5: O-Succinyl-L-homoserine => L-Cystathionine. Reaction R03260. No gene is listed for this step.
Step 6: From the product of step 3: L-Homoserine => O-Phospho-L-homoserine. Reaction R01771. No gene is listed for this step.
Step 7: O-Phospho-L-homoserine => L-Cystathionine. Reaction R13363. No gene is listed for this step.
Step 8: L-Cystathionine => L-Homocysteine. L-Cystathionine + H2O <=> L-Homocysteine + Ammonia + Pyruvate (R01286, EC 4.4.1.13). Catalysed by cysteine-S-conjugate beta-lyase: DP2948.
Step 9: L-Homocysteine => L-Methionine. 5-Methyltetrahydrofolate + L-Homocysteine <=> Tetrahydrofolate + L-Methionine (R00946, EC 2.1.1.13). Catalysed by 5-methyltetrahydrofolate--homocysteine methyltransferase: DP2201, DP2202.

## Reaction sequence 3 (genes listed for only part of it)
Step 1: L-Methionine => S-Adenosyl-L-methionine. Orthophosphate + Diphosphate + S-Adenosyl-L-methionine <=> ATP + L-Methionine + H2O (R00177, EC 2.5.1.6). Catalysed by S-adenosylmethionine synthetase: DP0801.
Step 2: S-Adenosyl-L-methionine => S-Adenosyl-L-homocysteine. Reaction R10404. No gene is listed for this step.
Step 3: S-Adenosyl-L-homocysteine => S-Ribosyl-L-homocysteine. S-Adenosyl-L-homocysteine + H2O <=> S-Ribosyl-L-homocysteine + Adenine (R00194, EC 3.2.2.9). Catalysed by adenosylhomocysteine nucleosidase: DP0328, DP0528, DP1546.
Step 4: S-Ribosyl-L-homocysteine => L-Homocysteine. S-Ribosyl-L-homocysteine <=> (S)-4,5-Dihydroxypentane-2,3-dione + L-Homocysteine (R01291, EC 4.4.1.21). Catalysed by S-ribosylhomocysteine lyase: DP0529.
Step 5: L-Homocysteine => L-Cystathionine. Reaction R10305. No gene is listed for this step.
Step 6: L-Cystathionine <=> L-Cysteine. Reaction R01001. No gene is listed for this step.

## Further reactions
  S-Adenosylmethioninamine => 5'-Methylthioadenosine. S-Adenosylmethioninamine + Putrescine <=> 5'-Methylthioadenosine + Spermidine (R01920, EC 2.5.1.16). Catalysed by spermidine synthase: DP3107.
  5'-Methylthioadenosine => 5-Methylthio-D-ribose. 5'-Methylthioadenosine + H2O <=> Adenine + 5-Methylthio-D-ribose (R01401, EC 3.2.2.9). Catalysed by adenosylhomocysteine nucleosidase: DP0328, DP0528, DP1546.
  5'-Methylthioadenosine => S-Methyl-5-thio-D-ribose 1-phosphate. 5'-Methylthioadenosine + Orthophosphate <=> Adenine + S-Methyl-5-thio-D-ribose 1-phosphate (R01402, EC 2.4.2.28). Catalysed by purine-nucleoside/S-methyl-5'-thioadenosine phosphorylase / adenosine deaminase: DP0599.
  4-Methylthio-2-oxobutanoic acid => L-Methionine. 4-Methylthio-2-oxobutanoic acid + L-Glutamate <=> L-Methionine + 2-Oxoglutarate (R07396, EC 2.6.1.57). Catalysed by aromatic-amino-acid transaminase: DP0617.
  S-Adenosyl-L-methionine => S-Adenosyl-L-homocysteine. S-Adenosyl-L-methionine + DNA cytosine <=> S-Adenosyl-L-homocysteine + 5-Methylcytosine in DNA (R04858, EC 2.1.1.37). Catalysed by DNA (cytosine-5)-methyltransferase 1: DP2034.
  Methanethiol => L-Methionine. O-Acetyl-L-homoserine + Methanethiol <=> L-Methionine + Acetate (R00651, EC 2.5.1.49). Catalysed by O-acetylhomoserine (thiol)-lyase: DP1700, DP2506.
  L-Homoserine => O-Acetyl-L-homoserine. Acetyl-CoA + L-Homoserine <=> CoA + O-Acetyl-L-homoserine (R01776, EC 2.3.1.31). Catalysed by homoserine O-acetyltransferase/O-succinyltransferase: DP1243.
  O-Acetyl-L-homoserine => L-Homocysteine. O-Acetyl-L-homoserine + Hydrogen sulfide <=> L-Homocysteine + Acetate (R01287, EC 2.5.1.49). Catalysed by O-acetylhomoserine (thiol)-lyase: DP1700, DP2506.
  O-Acetyl-L-homoserine => L-Homocysteine. O-Acetyl-L-homoserine + Thiosulfate + Thioredoxin + H+ <=> L-Homocysteine + Sulfite + Thioredoxin disulfide + Acetate (R02026). Catalysed by O-acetylhomoserine (thiol)-lyase: DP1700, DP2506.
  2-Oxobutanoate <=> (S)-2-Aminobutanoate. (S)-2-Aminobutanoate + 2-Oxoglutarate <=> 2-Oxobutanoate + L-Glutamate (R10991, EC 2.6.1.42). Catalysed by branched-chain amino acid aminotransferase: DP0085, DP0192.
  L-Cysteine <=> Pyruvate. L-Cysteine + H2O <=> Hydrogen sulfide + Pyruvate + Ammonia (R00782, EC 4.4.1.13). Catalysed by cysteine-S-conjugate beta-lyase: DP2948.
  3-Sulfino-L-alanine => 3-Sulfinylpyruvate. 3-Sulfino-L-alanine + 2-Oxoglutarate <=> 3-Sulfinylpyruvate + L-Glutamate (R02619, EC 2.6.1.1). Catalysed by aspartate aminotransferase: DP2938.
  L-Cysteine <=> Mercaptopyruvate. L-Cysteine + 2-Oxoglutarate <=> Mercaptopyruvate + Glutamate (R00896, EC 2.6.1.1). Catalysed by aspartate aminotransferase: DP2938.
  L-Cysteate <=> 3-Sulfopyruvate. L-Cysteate + 2-Oxoglutarate <=> 3-Sulfopyruvate + L-Glutamate (R02433, EC 2.6.1.1). Catalysed by aspartate aminotransferase: DP2938.
  L-Cysteine <=> D-Cysteine (R00903, EC 5.1.1.10). Catalysed by amino-acid racemase: DP1920.
  D-Cysteine => Pyruvate. D-Cysteine + H2O <=> Hydrogen sulfide + Ammonia + Pyruvate (R01874, EC 4.4.1.15). Catalysed by D-cysteine desulfhydrase: DP1505, DP1509.
  L-Cystine => Thiocysteine. L-Cystine + H2O <=> Pyruvate + Ammonia + Thiocysteine (R02408, EC 4.4.1.13). Catalysed by cysteine-S-conjugate beta-lyase: DP2948.
  L-Serine => Dehydroalanine. L-Serine <=> Dehydroalanine + H2O (R00590, EC 4.3.1.17). Catalysed by L-serine dehydratase: DP2186.
  O-Phospho-L-serine <=> 3-Phosphonooxypyruvate. O-Phospho-L-serine + 2-Oxoglutarate <=> 3-Phosphonooxypyruvate + L-Glutamate (R04173, EC 2.6.1.52). Catalysed by phosphoserine aminotransferase: DP1933.
  3-Phosphonooxypyruvate <=> 3-Phospho-D-glycerate. 3-Phospho-D-glycerate + NAD+ <=> 3-Phosphonooxypyruvate + NADH + H+ (R01513, EC 1.1.1.95). Catalysed by D-3-phosphoglycerate dehydrogenase / 2-oxoglutarate reductase: DP1709.
  O-Phospho-L-serine => L-Cysteine. O-Phospho-L-serine + Hydrogen sulfide <=> L-Cysteine + Orthophosphate (R07274, EC 2.5.1.47). Catalysed by cysteine synthase: DP1240.
  (2R)-3-Sulfolactate <=> 3-Sulfopyruvate. (2R)-3-Sulfolactate + NAD+ <=> 3-Sulfopyruvate + NADH + H+ (R07136, EC 1.1.1.37). Catalysed by malate dehydrogenase: DP0661.

This pathway is Cysteine and methionine metabolism - Desulfotalea psychrophila.
KEGG pathway dps00270
Class: Metabolism > Amino acid metabolism

## Modules complete in this genome
  Cysteine biosynthesis, serine => cysteine (M00021)
